Organism: Linum usitatissimum
Source: PlantRegMap
Method: promoter motif matches that lie in conserved elements or pass the FunTFBS conservation filter

Targets with a functional binding site (FunTFBS) (11):
Lus10004405.g, Lus10012504.g, Lus10042284.g, Lus10029169.g, Lus10005478.g, Lus10026373.g, Lus10021919.g, Lus10007113.g, Lus10041206.g, Lus10031787.g, Lus10021909.g

Regulon: Lus10018637.g targets
